One subsystem of EMBL GEMs Nesiotobacter exalbescens DSM 16456, a genome-scale metabolic model of Nesiotobacter exalbescens DSM 16456: 23 reactions and 20 genes.
The model file names no subsystems; reactions are grouped by the subsystem or pathway that their identifiers have in BiGG, VMH, KEGG or MetaCyc, so a group may be only a fragment of its pathway.

- Acetaldehyde [extracellular space] <=> Acetaldehyde [cytosol]. Acetaldehyde reversible transport, spontaneous (no gene).
- N-Acetylneuraminate [extracellular space] + H+ [extracellular space] => N-Acetylneuraminate [cytosol] + H+ [cytosol]. N-acetylneuraminate proton symport, no gene assigned.
- L-Alanine [extracellular space] + H+ [extracellular space] <=> L-Alanine [cytosol] + H+ [cytosol]. L alanine reversible transport via proton symport, encoded by WP_036488000.1.
- Benzoate [extracellular space] <=> Benzoate [cytosol]. Benzoate transport (diffusion), spontaneous (no gene).
- Choline [extracellular space] + H+ [extracellular space] <=> Choline [cytosol] + H+ [cytosol]. Choline transport via proton symport, encoded by WP_028481985.1.
- CO2 [extracellular space] <=> CO2 [cytosol]. CO2 transporter via diffusion, spontaneous (no gene).
- Ethanolamine [extracellular space] <=> Ethanolamine [cytosol]. Ethanolamine transport via diffusion  extracellular, no gene assigned.
- Formate [extracellular space] <=> Formate [cytosol]. Formate transport via diffusion, encoded by WP_036489708.1.
- Glycine [extracellular space] + H+ [extracellular space] <=> Glycine [cytosol] + H+ [cytosol]. Glycine reversible transport via proton symport, encoded by WP_036488000.1.
- H2O [extracellular space] <=> H2O [cytosol]. H2O transport via diffusion, spontaneous (no gene).
- Hydrogen sulfide [extracellular space] <=> Hydrogen sulfide [cytosol]. H2St, spontaneous (no gene).
- H+ [extracellular space] + Indole [extracellular space] <=> H+ [cytosol] + Indole [cytosol]. Indole transport via proton symport, reversible, encoded by WP_036489260.1.
- H+ [extracellular space] + Potassium [extracellular space] => H+ [cytosol] + Potassium [cytosol]. Potassium reversible transport  via proton symport, encoded by WP_028481566.1 or WP_036488287.1.
- H+ [extracellular space] + Melibiose [extracellular space] => H+ [cytosol] + Melibiose [cytosol]. Melibiose transport in via symport, encoded by WP_081657315.1.
- Sodium [cytosol] + H+ [extracellular space] => H+ [cytosol] + Sodium [extracellular space]. Sodium proton antiporter  HNA is 11, encoded by WP_028482655.1 or WP_028483013.1 or WP_028483014.1 or WP_028483016.1 or WP_028483017.1 or WP_028483018.1 or WP_028483019.1 or WP_036489165.1 or WP_036490102.1.
- 2 Sodium [cytosol] + 3 H+ [extracellular space] => 3 H+ [cytosol] + 2 Sodium [extracellular space]. Sodium proton antiporter (H:NA is 1.5), encoded by WP_081657471.1.
- Ammonium [extracellular space] <=> Ammonium [cytosol]. Ammonia reversible transport, encoded by WP_028481435.1 (can also be spontaneous).
- O2 [extracellular space] <=> O2 [cytosol]. O2 transport  diffusion, spontaneous (no gene).
- H+ [extracellular space] + Phosphate [extracellular space] <=> H+ [cytosol] + Phosphate [cytosol]. Phosphate reversible transport via symport, encoded by WP_028482735.1.
- H+ [extracellular space] + (R)-Pantothenate [extracellular space] <=> H+ [cytosol] + (R)-Pantothenate [cytosol]. Pantothenate reversible transport via proton symport, no gene assigned.
- Sodium [extracellular space] + (R)-Pantothenate [extracellular space] <=> Sodium [cytosol] + (R)-Pantothenate [cytosol]. Pantothenate sodium symporter, no gene assigned.
- Spermidine [cytosol] + H+ [extracellular space] => H+ [cytosol] + Spermidine [extracellular space]. Spermidine transport out via proton antiport, encoded by WP_073833176.1.
- H+ [extracellular space] + Thiamin [extracellular space] => H+ [cytosol] + Thiamin [cytosol]. Thiamine transport in via proton symport, no gene assigned.

Subsystem: Transport, extracellular